Organism: Oryza sativa Kitaake
Source: MapMan bin assignment (PLAZA 5.0)

Genes assigned to this bin (4):
OsKitaake11g067300, OsKitaake06g006500, OsKitaake12g197000, OsKitaake10g008600

MapMan bin: Multi-process regulation > G-protein-dependent signalling > heterotrimeric G-protein complex > non-canonical component alpha (XLG)
Identifier: 27.9.2.2
Parent bin: Multi-process regulation > G-protein-dependent signalling > heterotrimeric G-protein complex
